(R)-mevalonate degradation in Levilactobacillus bambusae

Class: Metabolic intermediate metabolism. Proteins placed by automatic annotation (unreviewed entries).

Sub-pathway: (S)-3-hydroxy-3-methylglutaryl-CoA from (R)-mevalonate
Step 1 of 1: hydroxymethylglutaryl-CoA reductase (EC 1.1.1.88). Genes: DCM90_09535 (A0A2V1MW98)
  (R)-mevalonate + 2 NAD(+) + CoA = (3S)-3-hydroxy-3-methylglutaryl-CoA + 2 NADH + 2 H(+) [RHEA:14833]
